Organism: Paenibacillus agri. Proteins placed by automatic annotation (unreviewed entries).

Member: phosphatidylglycerol--prolipoprotein diacylglyceryl transferase (EC 2.5.1.145). Genes: lgt (HPT30_02595, A0A850EDB5), lgt (HPT30_29015, A0A850EZL4)
  L-cysteinyl-[prolipoprotein] + a 1,2-diacyl-sn-glycero-3-phospho-(1'-sn-glycerol) = an S-1,2-diacyl-sn-glyceryl-L-cysteinyl-[prolipoprotein] + sn-glycerol 1-phosphate + H(+) [RHEA:56712]

Pathway: lipoprotein biosynthesis (diacylglyceryl transfer) (protein modification) in Paenibacillus agri.
